One carbon pool by folate - Planococcus liqunii
KEGG pathway pliq00670
Organism: Planococcus liqunii (Prokaryotes > Bacteria > Bacilli > Planococcus)
Projected from a reference pathway through KEGG orthologs, so not all of it need apply to this organism.
Only part of this genome's gene assignments is listed here.
Class: Metabolism > Metabolism of cofactors and vitamins

[C1-unit interconversion, prokaryotes (module M00140, complete in this genome)]
1) Tetrahydrofolate <=> 5,10-Methylenetetrahydrofolate. 5,10-Methylenetetrahydrofolate + Glycine + H2O <=> Tetrahydrofolate + L-Serine (R00945, EC 2.1.2.1). Catalysed by glycine hydroxymethyltransferase: glyA (QWY22_15550).
2) 5,10-Methylenetetrahydrofolate <=> 5,10-Methenyltetrahydrofolate. 5,10-Methylenetetrahydrofolate + NADP+ <=> 5,10-Methenyltetrahydrofolate + NADPH (R01220, EC 1.5.1.5). Catalysed by methylenetetrahydrofolate dehydrogenase (NADP+) / methenyltetrahydrofolate cyclohydrolase: folD (QWY22_08560).
3) 5,10-Methenyltetrahydrofolate <=> 10-Formyltetrahydrofolate. 5,10-Methenyltetrahydrofolate + H2O <=> 10-Formyltetrahydrofolate + H+ (R01655, EC 3.5.4.9). Catalysed by methylenetetrahydrofolate dehydrogenase (NADP+) / methenyltetrahydrofolate cyclohydrolase: folD.
4) 10-Formyltetrahydrofolate <=> Tetrahydrofolate. Tetrahydrofolate + Formate + ATP <=> ADP + Orthophosphate + 10-Formyltetrahydrofolate (R00943, EC 6.3.4.3). Catalysed by formate--tetrahydrofolate ligase: QWY22_01565.

[Further reactions]
  L-Cystathionine => L-Cysteine. L-Cystathionine + H2O <=> L-Cysteine + Ammonia + 2-Oxobutanoate (R01001, EC 4.4.1.1). Catalysed by cystathionine gamma-lyase / homocysteine desulfhydrase: QWY22_15895.
  L-Methionine => S-Adenosyl-L-methionine. Orthophosphate + Diphosphate + S-Adenosyl-L-methionine <=> ATP + L-Methionine + H2O (R00177, EC 2.5.1.6). Catalysed by S-adenosylmethionine synthetase: metK (QWY22_06740).
  5-Methyltetrahydrofolate <=> Tetrahydrofolate. 5-Methyltetrahydrofolate + L-Homocysteine <=> Tetrahydrofolate + L-Methionine (R00946, EC 2.1.1.13). Catalysed by 5-methyltetrahydrofolate--homocysteine methyltransferase: metH (QWY22_03105); methionine synthase / methylenetetrahydrofolate reductase (NADH): QWY22_03100.
  Tetrahydrofolate <=> 5,10-Methylenetetrahydrofolate. [Protein]-S8-aminomethyldihydrolipoyllysine + Tetrahydrofolate <=> Dihydrolipoylprotein + 5,10-Methylenetetrahydrofolate + Ammonia (R04125, EC 2.1.2.10). Catalysed by glycine cleavage system T protein (aminomethyltransferase): gcvT (QWY22_08490).
  5,10-Methylenetetrahydrofolate <=> Dihydrofolate. dUMP + 5,10-Methylenetetrahydrofolate <=> Dihydrofolate + dTMP (R02101, EC 2.1.1.45). Catalysed by thymidylate synthase: QWY22_11475.
  Dihydrofolate <=> Tetrahydrofolate. Tetrahydrofolate + NAD+ <=> Dihydrofolate + NADH + H+ (R00936, EC 1.5.1.3). Catalysed by dihydrofolate reductase: QWY22_11470.
  Dihydrofolate <=> Tetrahydrofolate. Tetrahydrofolate + NADP+ <=> Dihydrofolate + NADPH + H+ (R00939, EC 1.5.1.3). Catalysed by dihydrofolate reductase: QWY22_11470.
  5,10-Methylenetetrahydrofolate => 5-Methyltetrahydrofolate. 5-Methyltetrahydrofolate + NAD+ <=> 5,10-Methylenetetrahydrofolate + NADH + H+ (R07168, EC 1.5.1.54). Catalysed by methionine synthase / methylenetetrahydrofolate reductase (NADH): QWY22_03100.
  5,10-Methenyltetrahydrofolate => Folinic acid. Folinic acid <=> 5,10-Methenyltetrahydrofolate + H2O (R02300, EC 2.1.2.10). Catalysed by glycine cleavage system T protein (aminomethyltransferase): gcvT.
  Folinic acid => 5,10-Methenyltetrahydrofolate. ATP + Folinic acid + H+ <=> ADP + Orthophosphate + 5,10-Methenyltetrahydrofolate (R02301, EC 6.3.3.2). Catalysed by 5-formyltetrahydrofolate cyclo-ligase: QWY22_08425.
  5,10-Methenyltetrahydrofolate => Tetrahydrofolate. 5'-Phosphoribosylglycinamide + 5,10-Methenyltetrahydrofolate + H2O <=> 5'-Phosphoribosyl-N-formylglycinamide + Tetrahydrofolate (R04326, EC 2.1.2.2). Catalysed by phosphoribosylglycinamide formyltransferase 1: purN (QWY22_05065).
  10-Formyltetrahydrofolate <=> Tetrahydrofolate. 10-Formyltetrahydrofolate + 5'-Phosphoribosylglycinamide <=> Tetrahydrofolate + 5'-Phosphoribosyl-N-formylglycinamide (R04325, EC 2.1.2.2). Catalysed by phosphoribosylglycinamide formyltransferase 1: purN.
  10-Formyltetrahydrofolate <=> Tetrahydrofolate. 10-Formyltetrahydrofolate + 1-(5'-Phosphoribosyl)-5-amino-4-imidazolecarboxamide <=> Tetrahydrofolate + 1-(5'-Phosphoribosyl)-5-formamido-4-imidazolecarboxamide (R04560, EC 2.1.2.3). Catalysed by phosphoribosylaminoimidazolecarboxamide formyltransferase / IMP cyclohydrolase: purH (QWY22_05070).
  L-Homocysteine => L-Methionine. S-Methyl-L-methionine + L-Homocysteine <=> 2 L-Methionine (R11063, EC 2.1.1.10). Catalysed by homocysteine S-methyltransferase: mmuM (QWY22_19300).
  Folate => Tetrahydrofolate. Tetrahydrofolate + 2 NAD+ <=> Folate + 2 NADH + 2 H+ (R00937, EC 1.5.1.3). Catalysed by dihydrofolate reductase: QWY22_11470.
  Folate => Tetrahydrofolate. Tetrahydrofolate + 2 NADP+ <=> Folate + 2 NADPH + 2 H+ (R00940, EC 1.5.1.3). Catalysed by dihydrofolate reductase: QWY22_11470.
  Folate <=> Dihydrofolate. Dihydrofolate + NAD+ <=> Folate + NADH + H+ (R02235, EC 1.5.1.3). Catalysed by dihydrofolate reductase: QWY22_11470.
  Folate <=> Dihydrofolate. Dihydrofolate + NADP+ <=> Folate + NADPH + H+ (R02236, EC 1.5.1.3). Catalysed by dihydrofolate reductase: QWY22_11470.

[Other genes on the map]
  gcvPA (QWY22_08495): (GenBank) aminomethyl-transferring glycine dehydrogenase subunit GcvPA [K00282; EC 1.4.4.2]
  gcvPB (QWY22_08500): (GenBank) aminomethyl-transferring glycine dehydrogenase subunit GcvPB [K00283; EC 1.4.4.2]
  lpdA (QWY22_08640): (GenBank) dihydrolipoyl dehydrogenase [K00382; EC 1.8.1.4]
  lpdA (QWY22_12175): (GenBank) dihydrolipoyl dehydrogenase [K00382; EC 1.8.1.4]
  lpdA (QWY22_13300): (GenBank) dihydrolipoyl dehydrogenase [K00382; EC 1.8.1.4]
  gcvH (QWY22_06235): glycine cleavage system H protein [K02437]

[Modules complete in this genome]
  Tetrahydrofolate biosynthesis, GTP => THF (M00126)
  C1-unit interconversion, prokaryotes (M00140)
  Glycine cleavage system (M00621)
